# Carbon fixation in photosynthetic organisms - Ricinus communis (castor bean)
KEGG pathway rcu00710
Organism: Ricinus communis (castor bean) (Eukaryotes > Plants > Eudicots > Spurge family)
Genes are placed on KEGG's reference pathway by orthology. The organism may not use every step.
Class: Metabolism > Energy metabolism

[Reductive pentose phosphate cycle (Calvin cycle) (module M00165, complete in this genome)]
Step 1: CO2 + D-Ribulose 1,5-bisphosphate => 3-Phospho-D-glycerate. D-Ribulose 1,5-bisphosphate + CO2 + H2O <=> 2 3-Phospho-D-glycerate (R00024, EC 4.1.1.39). Catalysed by ribulose-bisphosphate carboxylase large chain: rbcL (11542325), 107261263; ribulose-bisphosphate carboxylase small chain: 8272344, 8271820, 8285781.
Step 2: 3-Phospho-D-glycerate => 3-Phospho-D-glyceroyl phosphate. ATP + 3-Phospho-D-glycerate <=> ADP + 3-Phospho-D-glyceroyl phosphate (R01512, EC 2.7.2.3). Catalysed by phosphoglycerate kinase: 8259993, 8259994, 8284499.
Step 3: 3-Phospho-D-glyceroyl phosphate => D-Glyceraldehyde 3-phosphate. D-Glyceraldehyde 3-phosphate + Orthophosphate + NAD+ <=> 3-Phospho-D-glyceroyl phosphate + NADH + H+ (R01061, EC 1.2.1.12). Catalysed by glyceraldehyde 3-phosphate dehydrogenase (phosphorylating): 8266350, 8259969, 8272110, 8261567. Alternatively: D-Glyceraldehyde 3-phosphate + Orthophosphate + NADP+ <=> 3-Phospho-D-glyceroyl phosphate + NADPH + H+ (R01063, EC 1.2.1.13). Catalysed by glyceraldehyde-3-phosphate dehydrogenase (NADP+) (phosphorylating): 8273642, 8273055.
Step 4: D-Glyceraldehyde 3-phosphate <=> Glycerone phosphate (R01015, EC 5.3.1.1). Catalysed by triosephosphate isomerase (TIM): 8261657, 8285143, 8286589.
Step 5: D-Glyceraldehyde 3-phosphate + Glycerone phosphate => D-Fructose 1,6-bisphosphate. D-Fructose 1,6-bisphosphate <=> Glycerone phosphate + D-Glyceraldehyde 3-phosphate (R01068, EC 4.1.2.13). Catalysed by fructose-bisphosphate aldolase, class I: 8284370, 8262265, 8286656, 8276104, 8288389, 8275109.
Step 6: D-Fructose 1,6-bisphosphate => D-Fructose 6-phosphate. D-Fructose 1,6-bisphosphate + H2O <=> D-Fructose 6-phosphate + Orthophosphate (R00762, EC 3.1.3.11). Catalysed by fructose-1,6-bisphosphatase I: 8279069, 8262317, 8273463.
Step 7: D-Fructose 6-phosphate + D-Glyceraldehyde 3-phosphate <=> D-Erythrose 4-phosphate + D-Xylulose 5-phosphate (R01067, EC 2.2.1.1). Catalysed by transketolase: 8270608, 8273536.
Step 8: D-Erythrose 4-phosphate + Glycerone phosphate => Sedoheptulose 1,7-bisphosphate. Sedoheptulose 1,7-bisphosphate <=> Glycerone phosphate + D-Erythrose 4-phosphate (R01829, EC 4.1.2.13). Catalysed by fructose-bisphosphate aldolase, class I: 8284370, 8262265, 8286656, 8276104, 8288389, 8275109.
Step 9: From the product of step 7: D-Erythrose 4-phosphate + D-Fructose 6-phosphate => Sedoheptulose 7-phosphate + D-Glyceraldehyde 3-phosphate. Sedoheptulose 7-phosphate + D-Glyceraldehyde 3-phosphate <=> D-Erythrose 4-phosphate + D-Fructose 6-phosphate (R08575, EC 2.2.1.2). Catalysed by transaldolase: 8279862, 8285701.
Step 10: From the product of step 8: Sedoheptulose 1,7-bisphosphate => Sedoheptulose 7-phosphate. Sedoheptulose 1,7-bisphosphate + H2O <=> Sedoheptulose 7-phosphate + Orthophosphate (R01845, EC 3.1.3.37). Catalysed by sedoheptulose-bisphosphatase: 8287267.
Step 11: Sedoheptulose 7-phosphate + D-Glyceraldehyde 3-phosphate <=> D-Ribose 5-phosphate + D-Xylulose 5-phosphate (R01641, EC 2.2.1.1). Catalysed by transketolase: 8270608, 8273536.
Step 12: D-Ribose 5-phosphate <=> D-Ribulose 5-phosphate (R01056, EC 5.3.1.6). Catalysed by ribose 5-phosphate isomerase A: 8289348, 8266554, 8283913.
Step 13: From the product of step 11: D-Xylulose 5-phosphate => D-Ribulose 5-phosphate. D-Ribulose 5-phosphate <=> D-Xylulose 5-phosphate (R01529, EC 5.1.3.1). Catalysed by ribulose-phosphate 3-epimerase: 8271474, 8263403.
Step 14: D-Ribulose 5-phosphate => D-Ribulose 1,5-bisphosphate. ATP + D-Ribulose 5-phosphate <=> ADP + D-Ribulose 1,5-bisphosphate (R01523, EC 2.7.1.19). Catalysed by phosphoribulokinase: 8278530.

[C4-dicarboxylic acid cycle, NAD - malic enzyme type (module M00171, complete in this genome)]
Step 1: Phosphoenolpyruvate => Oxaloacetate. Orthophosphate + Oxaloacetate <=> H2O + Phosphoenolpyruvate + CO2 (R00345, EC 4.1.1.31). Catalysed by phosphoenolpyruvate carboxylase: 8269491, 8285021, 8287235.
Step 2: Oxaloacetate <=> L-Aspartate. L-Aspartate + 2-Oxoglutarate <=> Oxaloacetate + L-Glutamate (R00355, EC 2.6.1.1). Catalysed by aspartate aminotransferase, cytoplasmic: 8271206, 8271205, 8268349; aspartate aminotransferase, mitochondrial: 8271160, 8269363.
Step 3: L-Aspartate <=> Oxaloacetate. Reaction R00355 (8271206, 8271205, 8268349, 8271160, 8269363), as in step 2 of module M00171.
Step 4: Oxaloacetate => (S)-Malate. (S)-Malate + NAD+ <=> Oxaloacetate + NADH + H+ (R00342, EC 1.1.1.37). Catalysed by malate dehydrogenase: 8280438, 8265829; malate dehydrogenase: 8259206, 8287513, 8275944, 8258689, 8263423.
Step 5: (S)-Malate => Pyruvate. (S)-Malate + NAD+ <=> Pyruvate + CO2 + NADH + H+ (R00214, EC 1.1.1.39). Catalysed by malate dehydrogenase (decarboxylating): 8266672, 8258537.
Step 6: Pyruvate <=> L-Alanine. L-Alanine + 2-Oxoglutarate <=> Pyruvate + L-Glutamate (R00258, EC 2.6.1.2). Catalysed by alanine transaminase: 8276551; glutamate--glyoxylate aminotransferase: 8273496.
Step 7: L-Alanine <=> Pyruvate. Reaction R00258 (8276551, 8273496), as in step 6 of module M00171.
Step 8: Pyruvate => Phosphoenolpyruvate. ATP + Pyruvate + Orthophosphate <=> AMP + Phosphoenolpyruvate + Diphosphate (R00206, EC 2.7.9.1). Catalysed by pyruvate, orthophosphate dikinase: 8261516.

[C4-dicarboxylic acid cycle, NADP - malic enzyme type (module M00172, complete in this genome)]
Step 1: Phosphoenolpyruvate => Oxaloacetate. Reaction R00345 (8269491, 8285021, 8287235), as in step 1 of module M00171.
Step 2: Oxaloacetate => (S)-Malate. (S)-Malate + NADP+ <=> Oxaloacetate + NADPH + H+ (R00343, EC 1.1.1.82). Catalysed by malate dehydrogenase (NADP+): 8271083.
Step 3: (S)-Malate <=> Pyruvate + CO2. (S)-Malate + NADP+ <=> Pyruvate + CO2 + NADPH + H+ (R00216, EC 1.1.1.40). Catalysed by malate dehydrogenase (oxaloacetate-decarboxylating)(NADP+): 8273782, 8268296, 8271166.
Step 4: Pyruvate => Phosphoenolpyruvate. Reaction R00206 (8261516), as in step 8 of module M00171.

[Further reactions]
  Oxaloacetate => Phosphoenolpyruvate. ATP + Oxaloacetate <=> ADP + Phosphoenolpyruvate + CO2 (R00341, EC 4.1.1.49). Catalysed by phosphoenolpyruvate carboxykinase (ATP): 8288066, 8288718, 8288715.

[Compounds on the reference map, across all species]
H2O; CO2; Pyruvate; Oxaloacetate; L-Alanine; L-Aspartate; Phosphoenolpyruvate; D-Fructose 6-phosphate; Glycerone phosphate; D-Ribose 5-phosphate; D-Glyceraldehyde 3-phosphate; (S)-Malate; 3-Phospho-D-glycerate; D-Ribulose 5-phosphate; D-Xylulose 5-phosphate; 3-Phospho-D-glyceroyl phosphate; D-Erythrose 4-phosphate; D-Fructose 1,6-bisphosphate; Sedoheptulose 1,7-bisphosphate; D-Ribulose 1,5-bisphosphate; Sedoheptulose 7-phosphate

[Modules complete in this genome]
  C4-dicarboxylic acid cycle, phosphoenolpyruvate carboxykinase type (M00170)
  C4-dicarboxylic acid cycle, NAD - malic enzyme type (M00171)
  C4-dicarboxylic acid cycle, NADP - malic enzyme type (M00172)
  CAM (Crassulacean acid metabolism), dark (M00168)
  Reductive pentose phosphate cycle (Calvin cycle) (M00165)
  CAM (Crassulacean acid metabolism), light (M00169)

[Related pathways]
  Glycolysis / Gluconeogenesis; Phenylalanine, tyrosine and tryptophan biosynthesis; Glyoxylate and dicarboxylate metabolism
